# Toxoplasma Chorioretinitis

Organism: Mus musculus
Source: Rat Genome Database disease ontology annotations
Evidence codes: ISO sequence orthology

Inflammation of the choroid in which the sensory retina becomes edematous and opaque. The precipitating condition of this ophtalmologic manifestation is toxoplasmosis.

Genes annotated directly (3):
- Cxcl15 (C-X-C motif chemokine ligand 15): severity, ISO PMID:17488320
- Il10 (interleukin 10): ISO PMID:18436829
- Il6 (interleukin 6): susceptibility, ISO PMID:23336844

Identifier: DOID:9003688
Synonyms: toxoplasmic retinochoroiditis; TR
Parent terms: is a chorioretinitis
